Pathway: Notch signaling pathway - Mycteria americana (wood stork)
KEGG pathway mame04330
Organism: Mycteria americana (wood stork) (Eukaryotes > Animals > Birds > other Neoaves)
Genes are placed on KEGG's reference pathway by orthology. The organism may not use every step.
Only part of this genome's gene assignments is listed here.
Class: Environmental Information Processing > Signal transduction

[Interactions and regulation (reference wiring, genes placed by orthology)]
  MFNG/LFNG/RFNG activates and inhibits NOTCH1/NOTCH2/NOTCH3.
  NOTCH1/NOTCH2/NOTCH3 activates DTX3 group (DTX3, DTX3L, DTX1, DTX2).
  NOTCH1/NOTCH2/NOTCH3 is linked to RBPJ/RBPJL via Notch intracellular domain.
  RBPJ/RBPJL induces expression of HES1/HES4/142418694 [HES5] and HEY1/HEY2/HEYL.
  RBPJ/RBPJL binds SNW1.
  DLL1/DLL4 activates NOTCH1/NOTCH2/NOTCH3.
  JAG1/JAG2 activates and inhibits NOTCH1/NOTCH2/NOTCH3.
  ADAM17 activates NOTCH1/NOTCH2/NOTCH3.
  NUMBL/NUMB inhibits NOTCH1/NOTCH2/NOTCH3.
  ITCH inhibits NOTCH1/NOTCH2/NOTCH3 by ubiquitination.
  The complex of APH1A/142421965 [APH1] + PSEN1/PSEN2 + NCSTN activates NOTCH1/NOTCH2/NOTCH3.
  EP300 group (EP300, CREBBP, KAT2B, KAT2A) activates RBPJ/RBPJL.
  DVL3/DVL1 inhibits NOTCH1/NOTCH2/NOTCH3.
  SPEN inhibits RBPJ/RBPJL.
  The complex of HDAC2/HDAC1 + CTBP1/CTBP2/142413684 [CTBP] inhibits RBPJ/RBPJL.
  HES1/HES4 inhibits RBPJ/RBPJL.
  HDAC2/HDAC1 inhibits RBPJ/RBPJL.
  The complex of HDAC2/HDAC1 + NCOR2 inhibits RBPJ/RBPJL.
  ATXN1/ATXN1L inhibits RBPJ/RBPJL.

[Genes]
  DVL3 (142412212): segment polarity protein dishevelled [K02353]
  DVL1 (142418493): segment polarity protein dishevelled [K02353]
  NOTCH1 (142418072): Notch 1 [K02599]
  CTBP1 (142408874): C-terminal binding protein [K04496; EC 1.1.1.428]
  CTBP2 (142411082): C-terminal binding protein [K04496; EC 1.1.1.428]
  142413684: C-terminal binding protein [K04496; EC 1.1.1.428]
  EP300 (142409009): E1A/CREB-binding protein [K04498; EC 2.3.1.48]
  CREBBP (142416207): E1A/CREB-binding protein [K04498; EC 2.3.1.48]
  PSEN1 (142410392): presenilin 1 [K04505; EC 3.4.23.-]
  PSEN2 (142407265): presenilin 2 [K04522; EC 3.4.23.-]
  ITCH (142417160): E3 ubiquitin-protein ligase Itchy [K05632; EC 2.3.2.26]
  MFNG (142409515): fringe [K05948; EC 2.4.1.222]
  LFNG (142416013): fringe [K05948; EC 2.4.1.222]
  RFNG (142417846): fringe [K05948; EC 2.4.1.222]
  DLL1 (142406953): delta [K06051]
  DLL4 (142410345): delta [K06051]
  JAG1 (142407418): jagged-1 [K06052]
  RBPJ (142408988): recombining binding protein suppressor of hairless [K06053]
  RBPJL (142416857): recombining binding protein suppressor of hairless [K06053]
  HES1 (142412264): hairy and enhancer of split 1 [K06054]
  HES4 (142418547): hairy and enhancer of split 1 [K06054]
  142418694: transcription factor HES-5-like [K06055]
  NUMBL (142403803): numb [K06057]
  NUMB (142410391): numb [K06057]
  DTX3 (142403492): deltex [K06058; EC 2.3.2.27]
  DTX3L (142414576): deltex [K06058; EC 2.3.2.27]
  DTX1 (142416357): deltex [K06058; EC 2.3.2.27]
  DTX2 (142417312): deltex [K06058; EC 2.3.2.27]
  ADAM17 (142408044): disintegrin and metalloproteinase domain-containing protein 17 [K06059; EC 3.4.24.86]
  KAT2B (142405548): histone acetyltransferase [K06062; EC 2.3.1.48]
  KAT2A (142419676): histone acetyltransferase [K06062; EC 2.3.1.48]
  SNW1 (142410564): SNW domain-containing protein 1 [K06063]
  NCOR2 (142416440): nuclear receptor co-repressor 2 [K06065]
  HDAC2 (142408277): histone deacetylase 1/2 [K06067; EC 3.5.1.98]
  HDAC1 (142419374): histone deacetylase 1/2 [K06067; EC 3.5.1.98]
  NCSTN (142420902): nicastrin [K06171]
  APH1A (142420823): gamma-secretase subunit APH-1 [K06172]
  142421965: gamma-secretase subunit APH-1 [K06172]
  HEY1 (142406803): hairy and enhancer of split related with YRPW motif [K09091]
  HEY2 (142407711): hairy and enhancer of split related with YRPW motif [K09091]
  HEYL (142419471): hairy and enhancer of split related with YRPW motif [K09091]
  NOTCH2 (142412583): Notch 2 [K20994]
  NOTCH3 (142421251): Notch 3 [K20995]
  JAG2 (142410713): jagged-2 [K21635]
  ATXN1 (142405797): ataxin-1 [K23616]
  ATXN1L (142413321): ataxin-1 [K23616]
  SPEN (142418554): Msx2-interacting protein [K25100]
